Riboflavin metabolism - Chryseobacterium cucumeris
KEGG pathway ccuc00740
Organism: Chryseobacterium cucumeris (Prokaryotes > Bacteria > Bacteroidota > Chryseobacterium)
Derived from the reference map by orthology, which does not show that the pathway is active here.
Only part of this genome's gene assignments is listed here.
Class: Metabolism > Metabolism of cofactors and vitamins

[Reactions]
* GTP => 2,5-Diamino-6-(5-phospho-D-ribosylamino)pyrimidin-4(3H)-one. GTP + 4 H2O <=> Formate + 2,5-Diamino-6-(5-phospho-D-ribosylamino)pyrimidin-4(3H)-one + 2 Orthophosphate (R00425, EC 3.5.4.25). Catalysed by GTP cyclohydrolase II: ribA (JNG87_07755), ribA (JNG87_19100); 3,4-dihydroxy 2-butanone 4-phosphate synthase / GTP cyclohydrolase II: ribB (JNG87_01160).
* 2,5-Diamino-6-(5-phospho-D-ribosylamino)pyrimidin-4(3H)-one => 5-Amino-6-(5'-phosphoribosylamino)uracil. 2,5-Diamino-6-(5-phospho-D-ribosylamino)pyrimidin-4(3H)-one + H2O <=> 5-Amino-6-(5'-phosphoribosylamino)uracil + Ammonia (R03459, EC 3.5.4.26). Catalysed by diaminohydroxyphosphoribosylaminopyrimidine deaminase / 5-amino-6-(5-phosphoribosylamino)uracil reductase: ribD (JNG87_09395).
* 5-Amino-6-(5'-phosphoribosylamino)uracil => 5-Amino-6-(5'-phospho-D-ribitylamino)uracil. 5-Amino-6-(5'-phospho-D-ribitylamino)uracil + NADP+ <=> 5-Amino-6-(5'-phosphoribosylamino)uracil + NADPH + H+ (R03458, EC 1.1.1.193). Catalysed by diaminohydroxyphosphoribosylaminopyrimidine deaminase / 5-amino-6-(5-phosphoribosylamino)uracil reductase: ribD.
* D-Ribulose 5-phosphate => L-3,4-Dihydroxybutan-2-one 4-phosphate. D-Ribulose 5-phosphate <=> L-3,4-Dihydroxybutan-2-one 4-phosphate + Formate (R07281, EC 4.1.99.12). Catalysed by 3,4-dihydroxy 2-butanone 4-phosphate synthase: ribB (JNG87_01935); 3,4-dihydroxy 2-butanone 4-phosphate synthase / GTP cyclohydrolase II: ribB.
